UDP-alpha-D-glucuronate biosynthesis in Nocardia amikacinitolerans

Class: Nucleotide-sugar biosynthesis. Proteins placed by automatic annotation (unreviewed entries).

Sub-pathway: UDP-alpha-D-glucuronate from UDP-alpha-D-glucose
Step 1 of 1: UDP-glucose 6-dehydrogenase (EC 1.1.1.22). Genes: SAMN04244553_1719 (A0A285L8T9), SAMN04244553_4602 (A0A285LT79)
  UDP-alpha-D-glucose + 2 NAD(+) + H2O = UDP-alpha-D-glucuronate + 2 NADH + 3 H(+) [RHEA:23596]
